Organism: Fonsecaea pedrosoi CBS 271.37. Proteins placed by automatic annotation (unreviewed entries).

Member: deoxyhypusine monooxygenase (EC 1.14.99.29). Genes: LIA1 (Z517_01462, A0A0D2GYG2)
  [eIF5A protein]-deoxyhypusine + AH2 + O2 = [eIF5A protein]-hypusine + A + H2O [RHEA:14101]

Pathway: eIF5A hypusination (protein modification) in Fonsecaea pedrosoi CBS 271.37.
